Pathway: Degradation of flavonoids - Bacillus sp. Y1
KEGG pathway bacq00946
Organism: Bacillus sp. Y1 (Prokaryotes > Bacteria > Bacilli > Bacillus)
The steps and any description are KEGG's general ones. This genome's genes are matched to them by orthology.
Class: Metabolism > Biosynthesis of other secondary metabolites

Reactions
Daidzin => Daidzein. Daidzin + H2O <=> Daidzein + beta-D-Glucose (R13051, EC 3.2.1.21). Catalysed by beta-glucosidase: DOE78_12305, DOE78_20185, DOE78_20225; beta-glucosidase: DOE78_11895.
Genistin => Genistein. Genistin + H2O <=> Genistein + beta-D-Glucose (R13052, EC 3.2.1.21). Catalysed by beta-glucosidase: DOE78_12305, DOE78_20185, DOE78_20225; beta-glucosidase: DOE78_11895.
Rutin => Isoquercitrin. Rutin + H2O <=> Isoquercitrin + beta-L-Rhamnose (R13063, EC 3.2.1.40). Catalysed by alpha-L-rhamnosidase: DOE78_02545, DOE78_02560, DOE78_02590, DOE78_02595, DOE78_20195.
Isoquercitrin => Quercetin. Isoquercitrin + H2O <=> Quercetin + beta-D-Glucose (R13065, EC 3.2.1.21). Catalysed by beta-glucosidase: DOE78_12305, DOE78_20185, DOE78_20225; beta-glucosidase: DOE78_11895.
Naringin => Naringenin 7-O-beta-D-glucoside. Naringin + H2O <=> Naringenin 7-O-beta-D-glucoside + beta-L-Rhamnose (R13064, EC 3.2.1.40). Catalysed by alpha-L-rhamnosidase: DOE78_02545, DOE78_02560, DOE78_02590, DOE78_02595, DOE78_20195.
Naringenin 7-O-beta-D-glucoside => Naringenin. Naringenin 7-O-beta-D-glucoside + H2O <=> Naringenin + beta-D-Glucose (R13081, EC 3.2.1.21). Catalysed by beta-glucosidase: DOE78_12305, DOE78_20185, DOE78_20225; beta-glucosidase: DOE78_11895.
